L-histidine biosynthesis in Natronospirillum operosum

Class: Amino-acid biosynthesis. Proteins placed by automatic annotation (unreviewed entries).

Sub-pathway: L-histidine from 5-phospho-alpha-D-ribose 1-diphosphate
Step 1 of 9: ATP phosphoribosyltransferase (EC 2.4.2.17). Genes: hisG (E4656_17675, A0A4Z0WBT2)
  1-(5-phospho-beta-D-ribosyl)-ATP + diphosphate = 5-phospho-alpha-D-ribose 1-diphosphate + ATP [RHEA:18473]
Step 2 of 9: phosphoribosyl-ATP diphosphatase (EC 3.6.1.31). Genes: hisE (E4656_09410, A0A4Z0WA82)
  1-(5-phospho-beta-D-ribosyl)-ATP + H2O = 1-(5-phospho-beta-D-ribosyl)-5'-AMP + diphosphate + H(+) [RHEA:22828]
Step 3 of 9: phosphoribosyl-AMP cyclohydrolase (EC 3.5.4.19); phosphoribosyl-ATP diphosphatase (EC 3.6.1.31). Genes: hisI (E4656_07420, A0A4Z0WHD8)
  1-(5-phospho-beta-D-ribosyl)-5'-AMP + H2O = 1-(5-phospho-beta-D-ribosyl)-5-[(5-phospho-beta-D-ribosylamino)methylideneamino]imidazole-4-carboxamide [RHEA:20049]
  1-(5-phospho-beta-D-ribosyl)-ATP + H2O = 1-(5-phospho-beta-D-ribosyl)-5'-AMP + diphosphate + H(+) [RHEA:22828]
Step 4 of 9: 1-(5-phosphoribosyl)-5-[(5-phosphoribosylamino)methylideneamino]imidazole-4-carboxamide isomerase (EC 5.3.1.16). Genes: hisA (E4656_12685, A0A4Z0WBY8)
  1-(5-phospho-beta-D-ribosyl)-5-[(5-phospho-beta-D-ribosylamino)methylideneamino]imidazole-4-carboxamide = 5-[(5-phospho-1-deoxy-D-ribulos-1-ylimino)methylamino]-1-(5-phospho-beta-D-ribosyl)imidazole-4-carboxamide [RHEA:15469]
Step 5 of 9: imidazole glycerol-phosphate synthase (EC 4.3.2.10). Genes: hisF (E4656_12680, A0A4Z0W8K4)
  5-[(5-phospho-1-deoxy-D-ribulos-1-ylimino)methylamino]-1-(5-phospho-beta-D-ribosyl)imidazole-4-carboxamide + L-glutamine = D-erythro-1-(imidazol-4-yl)glycerol 3-phosphate + 5-amino-1-(5-phospho-beta-D-ribosyl)imidazole-4-carboxamide + L-glutamate + H(+) [RHEA:24793]
Step 5 of 9: imidazole glycerol-phosphate synthase (EC 4.3.2.10); glutaminase (EC 3.5.1.2). Genes: hisH (E4656_12690, A0A4Z0W5H5)
  5-[(5-phospho-1-deoxy-D-ribulos-1-ylimino)methylamino]-1-(5-phospho-beta-D-ribosyl)imidazole-4-carboxamide + L-glutamine = D-erythro-1-(imidazol-4-yl)glycerol 3-phosphate + 5-amino-1-(5-phospho-beta-D-ribosyl)imidazole-4-carboxamide + L-glutamate + H(+) [RHEA:24793]
  L-glutamine + H2O = L-glutamate + NH4(+) [RHEA:15889]
Step 6 of 9: imidazoleglycerol-phosphate dehydratase (EC 4.2.1.19). Genes: hisB (E4656_12695, A0A4Z0WDX2)
  D-erythro-1-(imidazol-4-yl)glycerol 3-phosphate = 3-(imidazol-4-yl)-2-oxopropyl phosphate + H2O [RHEA:11040]
Step 7 of 9: histidinol-phosphate transaminase (EC 2.6.1.9). Genes: hisC (E4656_17685, A0A4Z0W9E4), hisC (E4656_05205, A0A4Z0WIY6)
  L-histidinol phosphate + 2-oxoglutarate = 3-(imidazol-4-yl)-2-oxopropyl phosphate + L-glutamate [RHEA:23744]
Step 9 of 9: histidinol dehydrogenase (EC 1.1.1.23). Genes: hisD (E4656_17680, A0A4Z0WAN9)
  L-histidinol + 2 NAD(+) + H2O = L-histidine + 2 NADH + 3 H(+) [RHEA:20641]

Not placed at a step:
Other members. Genes: hisZ (E4656_07665, A0A4Z0W8Z3)
